UDP-N-acetyl-alpha-D-glucosamine biosynthesis in Pseudideonella sakaiensis

Class: Nucleotide-sugar biosynthesis. Proteins placed by automatic annotation (unreviewed entries).

Sub-pathway: UDP-N-acetyl-alpha-D-glucosamine from N-acetyl-alpha-D-glucosamine 1-phosphate
Step 1 of 1: UDP-N-acetylglucosamine diphosphorylase (EC 2.7.7.23); glucosamine-1-phosphate N-acetyltransferase (EC 2.3.1.157). Genes: glmU (ISF6_3696, A0A0K8P597)
  N-acetyl-alpha-D-glucosamine 1-phosphate + UTP + H(+) = UDP-N-acetyl-alpha-D-glucosamine + diphosphate [RHEA:13509]
  alpha-D-glucosamine 1-phosphate + acetyl-CoA = N-acetyl-alpha-D-glucosamine 1-phosphate + CoA + H(+) [RHEA:13725]
